One subsystem of AGORA2 Bacillus megaterium NCT 2, a genome-scale metabolic model of Bacillus megaterium NCT 2, version 2.01: 42 reactions and 47 genes.

reaction | equation | compartment | EC | gene rule | PMID
(S)-2-methylbutanoyl-CoA:enzyme N6-(dihydrolipoyl)lysine S-(2-methylbutanoyl)transferase | 2-methylbutanoyl-CoA(4-) + dihydrolipoamide ⇌ S-(2-Methylbutanoyl)-dihydrolipoamide + Coenzyme A | cytosol | 2.3.1.168 | OEA_RS05680 | -
3-methylbutanoyl-CoA:enzyme N6-(dihydrolipoyl)lysine | dihydrolipoamide + Isovaleryl-CoA ⇌ S-(2-Methylbutanoyl)-dihydrolipoamide + Coenzyme A | cytosol | 2.3.1.168 | OEA_RS05680 | -
LPAMMBT2 | 2-Methyl-1-hydroxybutyl-TPP + lipoamide ⇌ S-(2-Methylbutanoyl)-dihydrolipoamide + Thiamine diphosphate | cytosol | 1.2.4.4 | OEA_RS05675 and OEA_RS05670 | -
Branched-chain alpha-keto acid dehydrogenase, E1 component, beta subunit (EC 1.2.4.4) | 3-methyl-2-oxobutanoate + proton + Thiamine diphosphate → 2-Methyl-1-hydroxypropyl-TPP + Carbon dioxide | cytosol | 1.2.4.4 | OEA_RS05675 and OEA_RS05670 | -
LPAMMPT | 2-Methyl-1-hydroxypropyl-TPP + lipoamide ⇌ S-(2-Methylpropanoyl)-dihydrolipoamide + Thiamine diphosphate | cytosol | 1.2.4.4 | OEA_RS05670 and OEA_RS05675 | -
2-methylpropanoyl-coa[c]:enzyme N6-(dihydrolipoyl)lysine | dihydrolipoamide + isobutyryl-CoA(4-) ⇌ S-(2-Methylpropanoyl)-dihydrolipoamide + Coenzyme A | cytosol | 2.3.1.168 | OEA_RS05680 | -
3 methyl 2 oxopentanoate decarboxylase | 3-methyl-2-oxopentanoate + proton + Thiamine diphosphate → 2-Methyl-1-hydroxybutyl-TPP + Carbon dioxide | cytosol | 1.2.4.4 | OEA_RS05670 and OEA_RS05675 | -
4-methyl-2-oxopentanoate decarboxylase | 4-methyl-2-oxopentanoate + proton + Thiamine diphosphate → 3-Methyl-1-hydroxybutyl-TPP + Carbon dioxide | cytosol | 1.2.4.4 | OEA_RS05670 and OEA_RS05675 | -
LPAMMBT | 3-Methyl-1-hydroxybutyl-TPP + lipoamide ⇌ S-(3-Methylbutanoyl)-dihydrolipoamide + Thiamine diphosphate | cytosol | 1.2.4.4 | OEA_RS05675 and OEA_RS05670 | -
(S)-2-Aceto-2-hydroxybutanoate pyruvate-lyase (carboxylating) | 2-Oxobutanoate + Hydroxy ethyl Thiamin diphosphate ⇌ (S)-2-Aceto-2-hydroxybutanoate + Thiamine diphosphate | cytosol | 2.2.1.6 | 1138452.3.4237_7.peg or 1138452.3.4238_6.peg | -
(S)-2-Aceto-2-hydroxybutanoate isomerase | (S)-2-Aceto-2-hydroxybutanoate ⇌ (R)-3-Hydroxy-3-methyl-2-oxopentanoate | cytosol | 1.1.1.86, 5.4.99.3 | OEA_RS04390 | -
(R)-2,3-Dihydroxy-3-methylpentanoate:NADP+ oxidoreductase | (R)-2,3-Dihydroxy-3-methylpentanoate + Nicotinamide adenine dinucleotide phosphate ⇌ (R)-3-Hydroxy-3-methyl-2-oxopentanoate + proton + Nicotinamide adenine dinucleotide phosphate - reduced | cytosol | 1.1.1.86 | OEA_RS04390 | -
ketol-acid reductoisomerase (2-Acetolactate) | (S)-2-Aceto-2-hydroxybutanoate + proton + Nicotinamide adenine dinucleotide phosphate - reduced ⇌ (R)-2,3-Dihydroxy-3-methylpentanoate + Nicotinamide adenine dinucleotide phosphate | cytosol | 1.1.1.86 | 1138452.3.4236.peg | -
Dihydroxy-acid dehydratase (2,3-dihydroxy-3-methylpentanoate) | (R)-2,3-Dihydroxy-3-methylpentanoate → 3-methyl-2-oxopentanoate + Water | cytosol | 4.2.1.9 | 1138452.3.2251.peg | -
Isoleucine Transaminase | 2-Oxoglutarate + L-isoleucine ⇌ 3-methyl-2-oxopentanoate + L-glutamate | cytosol | 2.6.1.42 | 1138452.3.2258_18.peg | -
Leucine Transaminase | 2-Oxoglutarate + L-leucine ⇌ 4-methyl-2-oxopentanoate + L-glutamate | cytosol | 2.6.1.42, 2.6.1.6, 2.6.1.67 | 1138452.3.2258_18.peg | -
Valine Transaminase | 2-Oxoglutarate + L-valine ⇌ 3-methyl-2-oxobutanoate + L-glutamate | cytosol | 2.6.1.42, 2.6.1.6 | 1138452.3.2258_18.peg | -
3-methyl-2-oxobutanoate synthase | 3-Carboxy-3-hydroxy-4-methylpentanoate + Coenzyme A + proton ⇌ 3-methyl-2-oxobutanoate + Acetyl-CoA + Water | cytosol | 2.3.3.13, 4.1.3.12 | 1138452.3.4235.peg | -
Valine dehydrogenase (NAD+) | Water + Nicotinamide adenine dinucleotide + L-valine ⇌ 3-methyl-2-oxobutanoate + proton + Nicotinamide adenine dinucleotide - reduced + Ammonium | cytosol | 1.4.1.23 | 1138452.3.3983.peg | -
Valine-pyruvate aminotransferase, reversible | Pyruvate + L-valine ⇌ 3-methyl-2-oxobutanoate + L-alanine | cytosol | 2.6.1.66 | 1138452.3.2098.peg | -
pyruvatethiamin diphosphate acetaldehydetransferase | proton + Pyruvate + Thiamine diphosphate → Carbon dioxide + Hydroxy ethyl Thiamin diphosphate | cytosol | 2.2.1.6 | (OEA_RS04380 and OEA_RS04385) or OEA_RS24135 or (OEA_RS21400 and OEA_RS21405) | -
2-Acetolactate pyruvate-lyase (carboxylating) | (S)-2-Acetolactate + Thiamine diphosphate ⇌ Hydroxy ethyl Thiamin diphosphate + Pyruvate | cytosol | 2.2.1.6 | 1138452.3.4237_7.peg or 1138452.3.4238_6.peg | -
Lipoamide synthase | S-Acetyldihydrolipoamide + Thiamine diphosphate → Hydroxy ethyl Thiamin diphosphate + lipoamide | cytosol | 1.2.4.1 | OEA_RS21400 and OEA_RS21405 | -
(S)-2-methylbutanoyl-CoA:oxygen 2,3-oxidoreductase | 2 2-methylbutanoyl-CoA(4-) + O2 → 2 2-methylcrotonoyl-CoA(4-) + 2 Water | cytosol | 1.3.8.1 | OEA_RS23720 or OEA_RS16280 or OEA_RS02840 or OEA_RS10885 or OEA_RS12750 or OEA_RS05175 or OEA_RS01930 or OEA_RS01935 | -
acyl-CoA dehydrogenase (Isobutiryl-CoA) | 2 isobutyryl-CoA(4-) + O2 → 2 2-Methylprop-2-enoyl-CoA + 2 Water | cytosol | 1.3.8.1 | OEA_RS16280 or OEA_RS23720 or OEA_RS10885 or OEA_RS02840 or OEA_RS01935 or OEA_RS01930 or OEA_RS12750 or OEA_RS05175 | -
dihydroxy-acid dehydratase (2,3-dihydroxy-3-methylbutanoate) | (R)-2,3-Dihydroxy-3-methylbutanoate → 3-methyl-2-oxobutanoate + Water | cytosol | 4.2.1.9 | 1138452.3.2251.peg | -
3 hydroxyisobutyrate dehydrogenase | 3-hydroxy-2-methylpropanoate + Nicotinamide adenine dinucleotide → 2-methyl-3-oxopropanoate + proton + Nicotinamide adenine dinucleotide - reduced | cytosol | 1.1.1.31 | OEA_RS16305 or OEA_RS02830 | -
methylmalonate-semialdehyde dehydrogenase | 2-methyl-3-oxopropanoate + Coenzyme A + Nicotinamide adenine dinucleotide → Carbon dioxide + Nicotinamide adenine dinucleotide - reduced + Propanoyl-CoA | cytosol | 1.2.1.27 | (OEA_RS25635 or OEA_RS19880) or OEA_RS05775 | -
(2R,3S)-3-methylmalate:NAD+ oxidoreductase | D-erythro-3-Methylmalate + Nicotinamide adenine dinucleotide → 2-Oxobutanoate + Carbon dioxide + Nicotinamide adenine dinucleotide - reduced | cytosol | - | 1138452.3.1431.peg or 1138452.3.4234.peg | -
3-isopropylmalate dehydrogenase (EC 1.1.1.85) | 3-Carboxy-2-hydroxy-4-methylpentanoate + Nicotinamide adenine dinucleotide ⇌ 3-Carboxy-4-methyl-2-oxopentanoate + proton + Nicotinamide adenine dinucleotide - reduced | cytosol | 1.1.1.85 | 1138452.3.1431.peg or 1138452.3.4234.peg | -
2-Oxo-4-methyl-3-carboxypentanoate decarboxylation | 3-Carboxy-4-methyl-2-oxopentanoate + proton → 4-methyl-2-oxopentanoate + Carbon dioxide | cytosol | 1.1.1.85 | - | -
3-isopropylmalate dehydratase | 3-Carboxy-2-hydroxy-4-methylpentanoate ⇌ 2-Isopropylmaleate + Water | cytosol | 4.2.1.33 | 1138452.3.4232_16.peg or 1138452.3.4233_15.peg | -
2-isopropylmalate hydratase | 2-Isopropylmaleate + Water ⇌ 3-Carboxy-3-hydroxy-4-methylpentanoate | cytosol | 4.2.1.33 | 1138452.3.4232_16.peg or 1138452.3.4233_15.peg | -
ketol-acid reductoisomerase (2,3-dihydroxy-3-methylbutanoate) | (R)-2,3-Dihydroxy-3-methylbutanoate + Nicotinamide adenine dinucleotide phosphate ⇌ (S)-2-Acetolactate + proton + Nicotinamide adenine dinucleotide phosphate - reduced | cytosol | 1.1.1.86 | 1138452.3.4236.peg | -
(S)-2-Acetolactate isomerase | (S)-2-Acetolactate ⇌ 2-Oxo-3-hydroxyisovalerate | cytosol | 5.4.99.3, 1.1.1.86 | 1138452.3.4236.peg | -
ketol-acid reductoisomerase (2,3-dihydroxy-3-methylbutanoate) | (R)-2,3-Dihydroxy-3-methylbutanoate + Nicotinamide adenine dinucleotide phosphate ⇌ 2-Oxo-3-hydroxyisovalerate + proton + Nicotinamide adenine dinucleotide phosphate - reduced | cytosol | 1.1.1.86 | 1138452.3.4236.peg | -
L-leucine:NAD+ oxidoreductase(deaminating) irreversible | Water + L-leucine + Nicotinamide adenine dinucleotide → 4-methyl-2-oxopentanoate + proton + Nicotinamide adenine dinucleotide - reduced + Ammonium | cytosol | - | 1138452.3.3983.peg | -
ile-L[c]:nad[c]+ oxidoreductase(deaminating) irreversible | Water + L-isoleucine + Nicotinamide adenine dinucleotide → 3-methyl-2-oxopentanoate + proton + Nicotinamide adenine dinucleotide - reduced + Ammonium | cytosol | - | 1138452.3.3983.peg | -
2-Methylacetyl-CoA thiolase | 2-methylacetoacetyl-CoA(4-) + Coenzyme A → Acetyl-CoA + Propanoyl-CoA | cytosol | 2.3.1.16 | OEA_RS01920 or (OEA_RS16235 or OEA_RS29690 or OEA_RS02835 or OEA_RS15285 or OEA_RS05830) | -
Methylcrotonyl-CoA carboxylase | 3-methylbut-2-enoyl-CoA(4-) + ATP + Bicarbonate ⇌ trans-3-methylglutaconyl-CoA(5-) + ADP + proton + hydrogenphosphate | cytosol | 6.4.1.4 | unknown gene and OEA_RS06420 | -
methylmalonate-semialdehyde dehydrogenase (malonic semialdehyde) | Coenzyme A + 3-oxopropanoate + Nicotinamide adenine dinucleotide → Acetyl-CoA + Carbon dioxide + Nicotinamide adenine dinucleotide - reduced | cytosol | 1.2.1.27 | (OEA_RS19880 or OEA_RS25635) or OEA_RS05775 | -
3-oxoacid CoA-transferase (Succinyl-CoA: acetoacetate) | Acetoacetate + Succinyl-CoA → Acetoacetyl-CoA + Succinate | cytosol | 2.8.3.5 | (OEA_RS29675 or OEA_RS05840 or OEA_RS16240) or (OEA_RS16245 or OEA_RS05835 or OEA_RS29670) | -

Subsystem: Valine, leucine, and isoleucine metabolism